Secondary metabolism > terpenoids > carotenoid biosynthesis > xanthophylls > carotenoid hydroxylase activities > carotenoid beta-ring hydroxylase (LUT5)
Lactuca sativa, MapMan bin assignment (PLAZA 5.0)

Identifier: 9.1.6.2.1.2
Parent bin: Secondary metabolism > terpenoids > carotenoid biosynthesis > xanthophylls > carotenoid hydroxylase activities

Genes assigned to this bin (1):
- Lsat_1_v5_gn_2_16321
